Amino acid metabolism > degradation > branched-chain amino acid > leucine > methylcrotonoyl-CoA carboxylase heterodimer > subunit beta
Digitaria exilis, MapMan bin assignment (PLAZA 5.0)

Identifier: 4.2.7.5.1.2
Parent bin: Amino acid metabolism > degradation > branched-chain amino acid > leucine > methylcrotonoyl-CoA carboxylase heterodimer

Genes assigned to this bin (2):
- Dexi6A01G0013840
- Dexi6B01G0012090
